Lysine biosynthesis - Ehrlichia sennetsu
KEGG pathway nse00300
Organism: Ehrlichia sennetsu (Prokaryotes > Bacteria > Alphaproteobacteria > Ehrlichia)
Genes are placed on KEGG's reference pathway by orthology. The organism may not use every step.
Class: Metabolism > Amino acid metabolism

Reactions
- 4-Phospho-L-aspartate => L-Aspartate 4-semialdehyde. L-Aspartate 4-semialdehyde + Orthophosphate + NADP+ <=> 4-Phospho-L-aspartate + NADPH + H+ (R02291, EC 1.2.1.11). Catalysed by aspartate-semialdehyde dehydrogenase: asd (NSE_0260).
- L-Aspartate 4-semialdehyde => (2S,4S)-4-Hydroxy-2,3,4,5-tetrahydrodipicolinate. L-Aspartate 4-semialdehyde + Pyruvate <=> (2S,4S)-4-Hydroxy-2,3,4,5-tetrahydrodipicolinate + H2O (R10147, EC 4.3.3.7). Catalysed by 4-hydroxy-tetrahydrodipicolinate synthase: dapA (NSE_0929).
- N-Succinyl-2-L-amino-6-oxoheptanedioate <=> N-Succinyl-LL-2,6-diaminoheptanedioate. N-Succinyl-LL-2,6-diaminoheptanedioate + 2-Oxoglutarate <=> N-Succinyl-2-L-amino-6-oxoheptanedioate + L-Glutamate (R04475, EC 2.6.1.17). Catalysed by acetylornithine/N-succinyldiaminopimelate aminotransferase: argD (NSE_0850).
- meso-2,6-Diaminoheptanedioate => UDP-N-acetylmuramoyl-L-alanyl-gamma-D-glutamyl-meso-2,6-diaminopimelate. ATP + UDP-N-acetylmuramoyl-L-alanyl-D-glutamate + meso-2,6-Diaminoheptanedioate <=> ADP + Orthophosphate + UDP-N-acetylmuramoyl-L-alanyl-gamma-D-glutamyl-meso-2,6-diaminopimelate (R02788, EC 6.3.2.13). Catalysed by UDP-N-acetylmuramoyl-L-alanyl-D-glutamate--2,6-diaminopimelate ligase: NSE_0245.
- UDP-N-acetylmuramoyl-L-alanyl-gamma-D-glutamyl-meso-2,6-diaminopimelate => UDP-N-acetylmuramoyl-L-alanyl-D-glutamyl-6-carboxy-L-lysyl-D-alanyl-D-alanine. ATP + UDP-N-acetylmuramoyl-L-alanyl-gamma-D-glutamyl-meso-2,6-diaminopimelate + D-Alanyl-D-alanine <=> ADP + Orthophosphate + UDP-N-acetylmuramoyl-L-alanyl-D-glutamyl-6-carboxy-L-lysyl-D-alanyl-D-alanine (R04617, EC 6.3.2.10). Catalysed by UDP-N-acetylmuramoyl-tripeptide--D-alanyl-D-alanine ligase: NSE_0478.
